Atr
Organism: Rattus norvegicus (translated from human by orthology)
Identifier: D3Z822

Regulation collected from pathway and interaction resources:
- Blm activates Atr [ACSN; PMID 12535671, 12972610, 14988723, 15136767, 16697054, 18550849, 18931676, 19282663, 19622404, 19686080, 19772495, 19847258, 20832754, 21948210, 22266823, 22615860, 22657828, 23253856, 23444773, 24089143, 24095737, 8020957]
- Faap100 activates Atr [ACSN; PMID 12535671, 12972610, 14988723, 15136767, 16697054, 18550849, 18931676, 19282663, 19622404, 19686080, 19772495, 19847258, 20832754, 21948210, 22266823, 22615860, 22657828, 23253856, 23444773, 24089143, 24095737, 8020957]
- Fancb activates Atr [ACSN; PMID 12535671, 12972610, 14988723, 15136767, 16697054, 18550849, 18931676, 19282663, 19622404, 19686080, 19772495, 19847258, 20832754, 21948210, 22266823, 22615860, 22657828, 23253856, 23444773, 24089143, 24095737, 8020957]
- Fancc activates Atr [ACSN; PMID 12535671, 12972610, 14988723, 15136767, 16697054, 18550849, 18931676, 19282663, 19622404, 19686080, 19772495, 19847258, 20832754, 21948210, 22266823, 22615860, 22657828, 23253856, 23444773, 24089143, 24095737, 8020957]
- Fance activates Atr [ACSN; PMID 12535671, 12972610, 14988723, 15136767, 16697054, 18550849, 18931676, 19282663, 19622404, 19686080, 19772495, 19847258, 20832754, 21948210, 22266823, 22615860, 22657828, 23253856, 23444773, 24089143, 24095737, 8020957]
- Fancf activates Atr [ACSN; PMID 12535671, 12972610, 14988723, 15136767, 16697054, 18550849, 18931676, 19282663, 19622404, 19686080, 19772495, 19847258, 20832754, 21948210, 22266823, 22615860, 22657828, 23253856, 23444773, 24089143, 24095737, 8020957]
- Fancl activates Atr [ACSN; PMID 12535671, 12972610, 14988723, 15136767, 16697054, 18550849, 18931676, 19282663, 19622404, 19686080, 19772495, 19847258, 20832754, 21948210, 22266823, 22615860, 22657828, 23253856, 23444773, 24089143, 24095737, 8020957]
- Hes1 (Transcription factor HES-1) activates Atr [ACSN; PMID 12535671, 12972610, 14988723, 15136767, 16697054, 18550849, 18931676, 19282663, 19622404, 19686080, 19772495, 19847258, 20832754, 21948210, 22266823, 22615860, 22657828, 23253856, 23444773, 24089143, 24095737, 8020957]
- Msh2 activates Atr [ACSN, HPRD, SPIKE; PMID 12947387, 15703371, 16612326, 16697054, 16713580, 18157157, 18406444, 18543256, 19473888, 19595721, 19596235, 19596236, 19847258, 20478261, 14657349, 21285353]
- Msh6 acts on Atr [ACSN; PMID 12947387, 15703371, 16612326, 16697054, 16713580, 18157157, 18406444, 18543256, 19473888, 19595721, 19596235, 19596236, 19847258, 20478261]
- Atrip activates Atr [BioGRID, DIP, HINT, IntAct, LMPID, Wang; PMID 18344416, 20861269, 17686975, 19889979, 20616048, 11721054, 14724280, 15451423, 15758953, 23144622, 29271416, 33961781]
- Atr acts on Atr [BioGRID, HINT, PhosphoSite, iPTMnet; PMID 33269665, 22258451, 28191891, 29271416, 21705319, 21777809, 25965828, 28592488, 33848395]
- Mlh1 acts on Atr [ACSN; PMID 15703371, 16612326, 16697054, 16713580, 18157157, 18406444, 18543256, 19847258, 20478261]
- Chek1 (Serine/threonine-protein kinase Chk1) acts on Atr [BioGRID, DIP, HINT, HPRD, REACH; PMID 19828454, 21502314, 17686975, 11390642, 19330022, 23696651, 11252893, 29963241]
- A0A0G2K8L3 acts on Atr [HINT, HPRD, REACH; PMID 10973490, 17035231, 11715017, 12024051, 12493754, 9857181, 29963241]
- Rad17 activates Atr [BioGRID, HINT, HPRD, HPRD-phos, PhosphoSite, Wang, iPTMnet; PMID 31266951, 11418864, 14724280, 23345434, 10608806]
- Topbp1 activates Atr [SIGNOR, SPIKE, Wang; PMID 16530042, 16285702, 18066086, 18769153]
- A6J4J4 acts on Atr [BioGRID, Cui2007, REACH, Wang; PMID 17124492, 29963241]
- Eef1e1 activates Atr [HPRD, SPIKE; PMID 15680327, 18066086]
- A6JZA6 activates Atr [SIGNOR; PMID 21615992]
- A6K3M4 activates Atr [SPIKE; PMID 19411856]
- Abl1 activates Atr [PhosphoSite, RLIMS-P, SIGNOR, Sparser, iPTMnet; PMID 20798688]
- Bcl6 inhibits Atr [SPIKE; PMID 17558410]
- Cdk1 (Cyclin-dependent kinase 1) acts on Atr [PhosphoSite, REACH, Sparser, iPTMnet; PMID 26387736]
- Cdkn2b (Cyclin-dependent kinase 4 inhibitor B) activates Atr [SIGNOR, Wang; PMID 15775976]
- Clk2 activates Atr [SPIKE; PMID 19097996]
- E9PTS7 activates Atr [SPIKE, Wang; PMID 17644383]
- Nek1 activates Atr [SIGNOR; PMID 28426283]
- Ppm1d inhibits Atr [SPIKE; PMID 17939684]
- Prkaca acts on Atr [PhosphoSite, iPTMnet; PMID 24950377]
- Rbbp8 activates Atr [SPIKE; PMID 17965729]
- Signalling regulators without a cited paper, each activates Atr: A0A8I5ZYY0, A6HYV6, A6J3X1, A6JIT0, A6KJS9, A6KLN9, A6KNB5, Ccna2, Cdk2, H2ac18, H2ac25, H2aj, Hist1h2anl2 [Wang]; A6KJ83, Rps6ka2 [Cui2007, Wang]
- Signalling regulators without a cited paper, each inhibits Atr: Ywhaz [Wang]
- A0A0G2JSI8 regulates transcription of Atr [HTRIdb; PMID 20610535]
- Binding partners, no direction known: A6JWU6 [SPIKE; PMID 20427287, 20810650]; Aatf [HPRD, SPIKE; PMID 17157788, 17145710]; Atmin [SPIKE; PMID 18728389]; Telo2 [InnateDB, SPIKE; PMID 18160036]